Organism: Beta vulgaris subsp. vulgaris
Source: MapMan bin assignment (MapMan store resource 534)

Subgroup 1 (5):
bv1_011980_dgap, bv3_064100_rpsa, bv3_064110_shhh, bv6_130980_kapn, bv6_133430_gxzr

MapMan bin: Protein modification > lipidation > Cys-linked S-acylation > group-A protein S-acyltransferase activities
Identifier: 18.3.3.1
Parent bin: Protein modification > lipidation > Cys-linked S-acylation
Child terms with annotated genes: Protein modification > lipidation > Cys-linked S-acylation > group-A protein S-acyltransferase activities > protein S-acyltransferase (PAT1-9) (5)
